A KEGG organism pathway
Organism: Sulfitobacter rhodophyticola (Prokaryotes > Bacteria > Alphaproteobacteria > Sulfitobacter)
Projected from a reference pathway through KEGG orthologs, so not all of it need apply to this organism.
Only part of this genome's gene assignments is listed here.

[Genes]
polA (AB4X18_16860): DNA polymerase I [K02335; EC 2.7.7.7]
dnaE (AB4X18_10735): DNA polymerase III subunit alpha [K02337; EC 2.7.7.7]
dnaN (AB4X18_15495): DNA polymerase III subunit beta [K02338; EC 2.7.7.7]
rnhA (AB4X18_17615): ribonuclease HI [K03469; EC 3.1.26.4]

Name of this pathway: DNA replication - Sulfitobacter rhodophyticola
KEGG pathway srhd03030
Class: Genetic Information Processing > Replication and repair
